Streptococcus pneumoniae Taiwan19F-14: enzymatic reactions outside pathways, EC 1.2

Source: SPNE487213Cyc

Reactions:
- D-glyceraldehyde 3-phosphate + NADP+ + H2O <=> 2 H+ + 3-phospho-D-glycerate + NADPH (EC 1.2.1.9; 1.2.1.9-RXN)
   enzyme: NADP-dependent glyceraldehyde-3-phosphate dehydrogenase, encoded by SPT_1165; located in cytoplasm
- H+ + pyruvate + phosphate + oxygen <=> acetylphosphate + CO2 + hydrogen peroxide (EC 1.2.3.3; 1.2.3.3-RXN)
   enzyme: pyruvate oxidase, encoded by spxB (SPT_0746); located in cytoplasm
